Organism: Zostera marina
Source: MapMan bin assignment (PLAZA 5.0)

Genes assigned to this bin (6):
Zosma02g20910, Zosma03g29100, Zosma03g29110, Zosma04g19670, Zosma06g17150, Zosma13g00180

MapMan bin: Phytohormone action > signalling peptides > CRP (cysteine-rich-peptide) category > GASA/GAST-peptide activity > GASA-precursor polypeptide
Identifier: 11.10.2.1.1
Parent bin: Phytohormone action > signalling peptides > CRP (cysteine-rich-peptide) category > GASA/GAST-peptide activity
